# Lipid metabolism > lipid trafficking > acyl-CoA-binding protein activities > acyl-CoA-binding protein (ACBP1/2/3)

Organism: Beta vulgaris subsp. vulgaris
Source: MapMan bin assignment (MapMan store resource 534)

Genes assigned to this bin (2):
- bv1_015430_kohe
- bv3_051560_kxif

Identifier: 5.7.1.1
Parent bin: Lipid metabolism > lipid trafficking > acyl-CoA-binding protein activities
